Coenzyme A biosynthesis in Solitalea longa

Class: Cofactor biosynthesis. Proteins placed by automatic annotation (unreviewed entries).

Sub-pathway: CoA from (R)-pantothenate
Step 1 of 5: pantothenate kinase (EC 2.7.1.33). Genes: coaX (C3K47_01695, A0A2S5AAV3)
  (R)-pantothenate + ATP = (R)-4'-phosphopantothenate + ADP + H(+) [RHEA:16373]
Step 3 of 5: phosphopantothenoylcysteine decarboxylase (EC 4.1.1.36); phosphopantothenate--cysteine ligase (CTP) (EC 6.3.2.5). Genes: coaBC (C3K47_18525, A0A2S4ZWI4)
  N-[(R)-4-phosphopantothenoyl]-L-cysteine + H(+) = (R)-4'-phosphopantetheine + CO2 [RHEA:16793]
  (R)-4'-phosphopantothenate + L-cysteine + CTP = N-[(R)-4-phosphopantothenoyl]-L-cysteine + CMP + diphosphate + H(+) [RHEA:19397]
Step 4 of 5: pantetheine-phosphate adenylyltransferase (EC 2.7.7.3). Genes: coaD (C3K47_04515, A0A2S5A638)
  (R)-4'-phosphopantetheine + ATP + H(+) = 3'-dephospho-CoA + diphosphate [RHEA:19801]
Step 5 of 5: dephospho-CoA kinase (EC 2.7.1.24). Genes: coaE (C3K47_13005, A0A2S5A0J6)
  3'-dephospho-CoA + ATP = ADP + CoA + H(+) [RHEA:18245]
